XMP biosynthesis via salvage pathway in Histidinibacterium lentulum

Class: Purine metabolism. Proteins placed by automatic annotation (unreviewed entries).

Sub-pathway: XMP from xanthine
Step 1 of 1: xanthine phosphoribosyltransferase (EC 2.4.2.22); hypoxanthine phosphoribosyltransferase (EC 2.4.2.8). Genes: gpt (EAT49_01185, A0A3N2R9N8)
  XMP + diphosphate = xanthine + 5-phospho-alpha-D-ribose 1-diphosphate [RHEA:10800]
  GMP + diphosphate = guanine + 5-phospho-alpha-D-ribose 1-diphosphate [RHEA:25424]
  IMP + diphosphate = hypoxanthine + 5-phospho-alpha-D-ribose 1-diphosphate [RHEA:17973]
